Organism: Notechis scutatus. Proteins placed by automatic annotation (unreviewed entries).

Sub-pathway: glutaryl-CoA from L-lysine
Step 1 of 6: saccharopine dehydrogenase (NAD(+), L-glutamate-forming) (EC 1.5.1.9); saccharopine dehydrogenase (NADP(+), L-lysine-forming) (EC 1.5.1.8). Genes: AASS (A0A6J1UAP8)
  L-saccharopine + NAD(+) + H2O = (S)-2-amino-6-oxohexanoate + L-glutamate + NADH + H(+) [RHEA:24520]
  L-saccharopine + NADP(+) + H2O = L-lysine + 2-oxoglutarate + NADPH + H(+) [RHEA:19373]

Not placed at a step:
Other members. Genes: DLST (A0A6J1TPE9)

Pathway: L-lysine degradation via saccharopine pathway (amino-acid degradation) in Notechis scutatus.
